# Carbohydrate metabolism > fermentation > lactic acid fermentation

Organism: Carica papaya
Source: MapMan bin assignment (PLAZA 5.0)

Carbohydrate metabolism > fermentation > lactic acid fermentation > L-lactate dehydrogenase (1):
Cpa.g.sc29.108

Identifier: 3.11.2
Parent bin: Carbohydrate metabolism > fermentation
Child terms with annotated genes: Carbohydrate metabolism > fermentation > lactic acid fermentation > L-lactate dehydrogenase (1)
